L-arginine biosynthesis in Rivihabitans pingtungensis

Class: Amino-acid biosynthesis. Proteins placed by automatic annotation (unreviewed entries).

Sub-pathway: N(2)-acetyl-L-ornithine from L-glutamate
Step 1 of 4: amino-acid N-acetyltransferase (EC 2.3.1.1). Genes: argA (DFR34_11080, A0A318KPQ0)
  L-glutamate + acetyl-CoA = N-acetyl-L-glutamate + CoA + H(+) [RHEA:24292]
Step 1 of 4: amino-acid N-acetyltransferase (EC 2.3.1.1); glutamate N-acetyltransferase (EC 2.3.1.35). Genes: argJ (DFR34_1121, A0A318KP43), argJ (DFR34_108142, A0A318KUE1)
  L-glutamate + acetyl-CoA = N-acetyl-L-glutamate + CoA + H(+) [RHEA:24292]
  N(2)-acetyl-L-ornithine + L-glutamate = N-acetyl-L-glutamate + L-ornithine [RHEA:15349]
Step 2 of 4: acetylglutamate kinase (EC 2.7.2.8). Genes: argB (DFR34_103177, A0A318KSI7)
  N-acetyl-L-glutamate + ATP = N-acetyl-L-glutamyl 5-phosphate + ADP [RHEA:14629]
Step 3 of 4: N-acetyl-gamma-glutamyl-phosphate reductase (EC 1.2.1.38). Genes: argC (DFR34_11845, A0A318KNI6)
  N-acetyl-L-glutamate 5-semialdehyde + phosphate + NADP(+) = N-acetyl-L-glutamyl 5-phosphate + NADPH + H(+) [RHEA:21588]
Step 4 of 4: acetylornithine transaminase (EC 2.6.1.11). Genes: argD (DFR34_101354, A0A318KWC0)
  N(2)-acetyl-L-ornithine + 2-oxoglutarate = N-acetyl-L-glutamate 5-semialdehyde + L-glutamate [RHEA:18049]

Sub-pathway: carbamoyl phosphate from bicarbonate
Step 1 of 1: carbamoyl-phosphate synthase (glutamine-hydrolyzing) (EC 6.3.5.5). Genes: carA (DFR34_10242, A0A318LHQ4)
  hydrogencarbonate + L-glutamine + 2 ATP + H2O = carbamoyl phosphate + L-glutamate + 2 ADP + phosphate + 2 H(+) [RHEA:18633]
  L-glutamine + H2O = L-glutamate + NH4(+) [RHEA:15889]
Step 1 of 1: carbamoyl-phosphate synthase (glutamine-hydrolyzing) (EC 6.3.5.5); carbamoyl-phosphate synthase (ammonia) (EC 6.3.4.16). Genes: carB (DFR34_10244, A0A318KUA0)
  hydrogencarbonate + L-glutamine + 2 ATP + H2O = carbamoyl phosphate + L-glutamate + 2 ADP + phosphate + 2 H(+) [RHEA:18633]
  hydrogencarbonate + NH4(+) + 2 ATP = carbamoyl phosphate + 2 ADP + phosphate + 2 H(+) [RHEA:18029]

Sub-pathway: L-arginine from L-ornithine and carbamoyl phosphate
Step 1 of 3: ornithine carbamoyltransferase (EC 2.1.3.3). Genes: DFR34_1256 (A0A318KFF1)
  carbamoyl phosphate + L-ornithine = L-citrulline + phosphate + H(+) [RHEA:19513]
Step 2 of 3: argininosuccinate synthase (EC 6.3.4.5). Genes: argG (DFR34_1257, A0A318KEK2)
  L-citrulline + L-aspartate + ATP = 2-(N(omega)-L-arginino)succinate + AMP + diphosphate + H(+) [RHEA:10932]
Step 3 of 3: argininosuccinate lyase (EC 4.3.2.1). Genes: argH (DFR34_12238, A0A318KL82)
  2-(N(omega)-L-arginino)succinate = fumarate + L-arginine [RHEA:24020]
